EMBL GEMs Streptomyces uncialis DCA2648: Murein Recycling
Organism: Streptomyces uncialis DCA2648
20 reactions and 16 genes.
The model file names no subsystems; reactions are grouped by the subsystem or pathway that their identifiers have in BiGG, VMH, KEGG or MetaCyc, so a group may be only a fragment of its pathway.

reaction | equation | compartment | EC | gene rule | PMID
ALAALAD: D-alanine-D-alanine dipeptidase | D-Alanyl-D-alanine + H2O → 2 D-Alanine | cytosol | 3.4.13.22 | OG711_RS33795 [WP_073794604_1] | -
MDDEP3pp: Murein D,D-endopeptidase (murein5px4p) (periplasm) | H2O + Two disacharide linked murein units, pentapeptide crosslinked tetrapeptide (A2pm->D-ala) (middle of chain) → Two linked disacharide pentapeptide and tetrapeptide murein units (uncrosslinked, middle of chain) | periplasm | - | WP_073783658.1 | -
MDDEP4pp: Murein D,D-endopeptidase (murein4px4px4p) (periplasm) | H2O + Three disacharide linked murein units (tetrapeptide crosslinked tetrapeptide (A2pm->D-ala) & tetrapeptide corsslinked tetrapeptide (A2pm->D-ala)) (middle of chain) → Three disacharide linked murein units (tetrapeptide crosslinked tetrapeptide (A2pm->D-ala), one uncrosslinked tetrapaptide) (middle of chain) | periplasm | - | WP_073783658.1 | -
MLTGY4pp: Murein lytic transglycosylase (murein4px4p4p) (periplasm) | Three disacharide linked murein units (tetrapeptide crosslinked tetrapeptide (A2pm->D-ala), one uncrosslinked tetrapaptide) (middle of chain) → N-Acetyl-D-glucosamine(anhydrous)N-Acetylmuramyl-tetrapeptide + Two disacharide linked murein units, tetrapeptide corsslinked tetrapeptide (A2pm->D-ala) (middle of chain) | periplasm | - | OG711_RS21240 [WP_073796113_1] | -
AGM4PCPpp: N-Acetyl-D-glucosamine(anhydrous)N-Acetylmuramyl-tetrapeptide L,D-carboxypeptidase (periplasmic) | N-Acetyl-D-glucosamine(anhydrous)N-Acetylmuramyl-tetrapeptide + H2O → D-Alanine + N-Acetyl-D-glucosamine(anhydrous)N-Acetylmuramyl-tripeptide | periplasm | - | - | -
AGM3PApp: N-Acetyl-D-glucosamine(anhydrous)N-Acetylmuramyl-tripeptide amidase (periplasm) | N-Acetyl-D-glucosamine(anhydrous)N-Acetylmuramyl-tripeptide + H2O → L-alanine-D-glutamate-meso-2,6-diaminoheptanedioate + N-Acetyl-D-glucosamine(anhydrous)N-Acetylmuramic acid | periplasm | - | - | -
3PEPTabcpp: Tripeptide (LalaDgluMdap) transport via ABC system (periplasm) | ATP [cytosol] + H2O [cytosol] + L-alanine-D-glutamate-meso-2,6-diaminoheptanedioate [periplasm] → L-alanine-D-glutamate-meso-2,6-diaminoheptanedioate [cytosol] + ADP [cytosol] + H+ [cytosol] + Phosphate [cytosol] | several | - | (WP_073784583.1 and OG711_RS13710 [WP_073784586_1] and WP_073784588.1 and OG711_RS13695 [WP_073784590_1] and OG711_RS13665 [WP_073784602_1]) or (WP_073784583.1 and OG711_RS13710 [WP_073784586_1] and OG711_RS13695 [WP_073784590_1] and OG711_RS13665 [WP_073784602_1] and OG711_RS11915 [WP_073793224_1]) or (OG711_RS13710 [WP_073784586_1] and OG711_RS13695 [WP_073784590_1] and OG711_RS13665 [WP_073784602_1] and WP_073788806.1 and OG711_RS11915 [WP_073793224_1]) | -
UM3PL: UDP-N-acetylmuramate:L-alanyl-gamma-D-glutamyl-meso-diaminopimelate ligase | L-alanine-D-glutamate-meso-2,6-diaminoheptanedioate + ATP + UDP-N-acetylmuramate → ADP + H+ + Phosphate + UDP-N-acetylmuramoyl-L-alanyl-D-gamma-glutamyl-meso-2,6-diaminopimelate | cytosol | - | - | -
AGM4Pt2pp: GlcNAc-anhMurNAc tetrapeptide transport in via proton symport (periplasm) | N-Acetyl-D-glucosamine(anhydrous)N-Acetylmuramyl-tetrapeptide [periplasm] + H+ [periplasm] → N-Acetyl-D-glucosamine(anhydrous)N-Acetylmuramyl-tetrapeptide [cytosol] + H+ [cytosol] | several | - | - | -
AGM4PH: N-Acetyl-D-glucosamine(anhydrous)N-Acetylmuramyl-tetrapeptide beta -1,4-N-acetylglucosaminidase | N-Acetyl-D-glucosamine(anhydrous)N-Acetylmuramyl-tetrapeptide + H2O → N-Acetyl-D-glucosamine + 1,6-anhydrous-N-Acetylmuramyl-tetrapeptide | cytosol | - | - | -
ACGAMK: N-acetylglucosamine kinase | N-Acetyl-D-glucosamine + ATP → N-Acetyl-D-glucosamine 6-phosphate + ADP + H+ | cytosol | 2.7.1.59 | - | -
AM4PA: Anhydrous-N-Acetylmuramyl-tetrapeptide amidase | 1,6-anhydrous-N-Acetylmuramyl-tetrapeptide + H2O → L-alanine-D-glutamate-meso-2,6-diaminoheptanedioate-D-alanine + 1,6-anhydrous-N-Acetylmuramate | cytosol | - | - | -
4PCP: Tetrapeptide L,D-carboxypeptidase | L-alanine-D-glutamate-meso-2,6-diaminoheptanedioate-D-alanine + H2O → L-alanine-D-glutamate-meso-2,6-diaminoheptanedioate + D-Alanine | cytosol | - | WP_079184802.1 | -
ANHMK: 1,6-anhydrous-N-Acetylmuramate kinase | 1,6-anhydrous-N-Acetylmuramate + ATP + H2O → N-acetylmuramate 6-phosphate + ADP + H+ | cytosol | - | - | -
MDDEP1pp: Murein D,D-endopeptidase (murein4px4p) (periplasm) | H2O + Two disacharide linked murein units, tetrapeptide corsslinked tetrapeptide (A2pm->D-ala) (middle of chain) → Two linked disacharide tetrapeptide murein units (uncrosslinked, middle of chain) | periplasm | - | WP_073783658.1 | -
MLTGY1pp: Murein lytic transglycosylase (murein4p4p) (periplasm) | Two linked disacharide tetrapeptide murein units (uncrosslinked, middle of chain) → 2 N-Acetyl-D-glucosamine(anhydrous)N-Acetylmuramyl-tetrapeptide | periplasm | - | OG711_RS21240 [WP_073796113_1] | -
MLDEP1pp: Murein L,D-endopeptidase (murein3px3p) (periplasm) | H2O + Two disacharide linked murein units, tripeptide crosslinked tripeptide (A2pm->A2pm) (middle of chain) → Two linked disacharide tripeptide murein units (uncrosslinked, middle of chain) | periplasm | - | WP_073782308.1 or WP_073787330.1 or WP_073789432.1 or OG711_RS10800 [WP_073793397_1] or OG711_RS22365 [WP_073795231_1] | -
MLTGY3pp: Murein lytic transglycosylase (murein3p3p) (periplasm) | Two linked disacharide tripeptide murein units (uncrosslinked, middle of chain) → 2 N-Acetyl-D-glucosamine(anhydrous)N-Acetylmuramyl-tripeptide | periplasm | - | OG711_RS21240 [WP_073796113_1] | -
MLDEP2pp: Murein L,D-endopeptidase (murein5px3p) (periplasm) | H2O + Two disacharide linked murein units, pentapeptide corsslinked tripeptide (A2pm->A2pm) (middle of chain) → Two linked disacharide pentapeptide and tripeptide murein units (uncrosslinked, middle of chain) | periplasm | - | WP_073782308.1 or WP_073787330.1 or WP_073789432.1 or OG711_RS10800 [WP_073793397_1] or OG711_RS22365 [WP_073795231_1] | -
MLTGY2pp: Murein lytic transglycosylase (murein4p3p) (periplasm) | Two linked disacharide tetrapeptide and tripeptide murein units (uncrosslinked, middle of chain) → N-Acetyl-D-glucosamine(anhydrous)N-Acetylmuramyl-tripeptide + N-Acetyl-D-glucosamine(anhydrous)N-Acetylmuramyl-tetrapeptide | periplasm | - | OG711_RS21240 [WP_073796113_1] | -